A KEGG organism pathway
Organism: Diaphorobacter ruginosibacter (Prokaryotes > Bacteria > Betaproteobacteria > Diaphorobacter)
Genes are placed on KEGG's reference pathway by orthology. The organism may not use every step.
Only part of this genome's gene assignments is listed here.

Interactions and regulation (reference wiring, genes placed by orthology)
- Key: -> activation, -| inhibition, => induced expression, =| repressed expression, --- binding, -+- dissociation, ..> indirect effect, -/- lost interaction, ... state change.
- moaD -> moaE

Genes
- mnmA (H9K76_21290): tRNA-uridine 2-sulfurtransferase [K00566; EC 2.8.1.13]
- thiS (H9K76_12595): sulfur carrier protein [K03154]
- moaE (H9K76_17130): molybdopterin synthase catalytic subunit [K03635; EC 2.8.1.12]
- moaD (H9K76_17155): sulfur-carrier protein [K03636]
- moaC (H9K76_21540): cyclic pyranopterin monophosphate synthase [K03637; EC 4.6.1.17]
- moaA (H9K76_08425): GTP 3',8-cyclase [K03639; EC 4.1.99.22]
- moaA (H9K76_08895): GTP 3',8-cyclase [K03639; EC 4.1.99.22]
- mog (H9K76_06855): molybdopterin adenylyltransferase [K03831; EC 2.7.7.75]

This pathway is Sulfur relay system - Diaphorobacter ruginosibacter.
KEGG pathway drg04122
Class: Genetic Information Processing > Folding, sorting and degradation

Ubiquitin and ubiquitin-like proteins (Ubls) are signalling messengers that control many cellular functions, such as cell proliferation, apoptosis, and DNA repair. It is suggested that Ub-protein modification evolved from prokaryotic sulfurtransfer systems. Molybdenum cofactor (Moco) and thiamin are sulfur-containing cofactors whose biosynthesis includes a key sulfur transfer step that uses unique sulfur carrier proteins, MoaD and ThiS. Ubiquitin, MoaD, and ThiS are all structurally related proteins whose C-termini are activated through adenylation by homologous E1-like enzymes. s2T biosynthesis may share similar chemistry with Moco and thiamin synthesis. In Saccharomyces cerevisiae, Urm1 and Uba4 function as part of a ubl protein conjugation system, though they have sequence homology to bacterial sulfur-transfer enzymes and the ability to function in sulfur transfer.
